# Protein homeostasis > protein quality control > smallHsp holdase chaperone activities > class-M-I protein

Organism: Aegilops tauschii
Source: MapMan bin assignment (PLAZA 5.0)

Genes assigned to this bin (1):
- AET6Gv20780800

Identifier: 19.1.8.8
Parent bin: Protein homeostasis > protein quality control > smallHsp holdase chaperone activities
